Organism: Cardamine hirsuta
Source: MapMan bin assignment (PLAZA 5.0)

Genes assigned to this bin (7):
CARHR073350 CARHR163510 CARHR212300 CARHR215590 CARHR259000 CARHR259020 CARHR259030

MapMan bin: Protein modification > phosphorylation > TKL protein kinase superfamily > LRR-VIII protein kinase families > protein kinase (LRR-VIII-1)
Identifier: 18.4.1.8.1
Parent bin: Protein modification > phosphorylation > TKL protein kinase superfamily > LRR-VIII protein kinase families
